Heparin biosynthesis in Caenorhabditis remanei

Class: Glycan metabolism. Proteins placed by automatic annotation (unreviewed entries).

Member: heparosan-N-sulfate-glucuronate 5-epimerase (EC 5.1.3.17). Genes: Cre-hse-5 (CRE_20378, E3MD18), FL82_09937 (A0A260Z926)
  [heparosan-N-sulfate](n) = [heparan-N-sulfate](n) [RHEA:20197]
Other members. Genes: CRE_16266 (E3N2G0), CRE_30265 (E3NMR9), FL82_03267 (A0A261AIE1)
